N-Glycan biosynthesis - Anopheles coluzzii
KEGG pathway acoz00510
Organism: Anopheles coluzzii (Eukaryotes > Animals > Insects > Diptera)
Projected from a reference pathway through KEGG orthologs, so not all of it need apply to this organism.
Class: Metabolism > Glycan biosynthesis and metabolism

N-glycans or asparagine-linked glycans are major constituents of glycoproteins in eukaryotes. N-glycans are covalently attached to asparagine with the consensus sequence of Asn-X-Ser/Thr by an N-glycosidic bond, GlcNAc b1- Asn. Biosynthesis of N-glycans begins on the cytoplasmic face of the ER membrane with the transferase reaction of UDP-GlcNAc and the lipid-like precursor P-Dol (dolichol phosphate) to generate GlcNAc a1- PP-Dol. After sequential addition of monosaccharides by ALG glycosyltransferases, the N-glycan precursor is attached by the OST (oligosaccharyltransferase) complex to the polypeptide chain that is being synthesized and translocated through the ER membrane. The protein-bound N-glycan precursor is subsequently trimmed, extended, and modified in the ER and Golgi by a complex series of reactions catalyzed by membrane-bound glycosidases and glycosyltransferases. N-glycans thus synthesized are classified into three types: high-mannose type, complex type, and hybrid type. Defects in N-glycan biosynthesis lead to a variety of human diseases known as congenital disorders of glycosylation.

N-glycan precursor biosynthesis (module M00055, complete in this genome):
1) Dolichyl phosphate => N-Acetyl-D-glucosaminyldiphosphodolichol. UDP-N-acetyl-alpha-D-glucosamine + Dolichyl phosphate <=> UMP + N-Acetyl-D-glucosaminyldiphosphodolichol (R05969, EC 2.7.8.15). Catalysed by UDP-N-acetylglucosamine--dolichyl-phosphate N-acetylglucosaminephosphotransferase: Alg7 (120958827).
2) N-Acetyl-D-glucosaminyldiphosphodolichol => N,N'-Chitobiosyldiphosphodolichol. UDP-N-acetyl-D-glucosamine + N-Acetyl-D-glucosaminyldiphosphodolichol <=> UDP + N,N'-Chitobiosyldiphosphodolichol (R05970, EC 2.4.1.141). Catalysed by beta-1,4-N-acetylglucosaminyltransferase: Alg13 (120949996); beta-1,4-N-acetylglucosaminyltransferase: Alg14 (120949037).
3) N,N'-Chitobiosyldiphosphodolichol => (GlcNAc)2 (Man)1 (PP-Dol)1. GDP-D-mannose + N,N'-Chitobiosyldiphosphodolichol <=> GDP + G00003 (R05972, EC 2.4.1.142). Catalysed by beta-1,4-mannosyltransferase: Alg1 (120951414).
4) (GlcNAc)2 (Man)1 (PP-Dol)1 => (GlcNAc)2 (Man)2 (PP-Dol)1. GDP-D-mannose + G00003 <=> GDP + G00004 (R05973, EC 2.4.1.132). Catalysed by alpha-1,3/alpha-1,6-mannosyltransferase: Alg2 (120949329).
5) (GlcNAc)2 (Man)2 (PP-Dol)1 => (GlcNAc)2 (Man)3 (PP-Dol)1. GDP-D-mannose + G00004 <=> GDP + G00005 (R06238, EC 2.4.1.257). Catalysed by alpha-1,3/alpha-1,6-mannosyltransferase: Alg2.
6) (GlcNAc)2 (Man)3 (PP-Dol)1 => (GlcNAc)2 (Man)4 (PP-Dol)1. G00005 + GDP-D-mannose <=> G10526 + GDP (R06127, EC 2.4.1.131). Catalysed by alpha-1,2-mannosyltransferase: Alg11 (120955918).
7) (GlcNAc)2 (Man)4 (PP-Dol)1 => (GlcNAc)2 (Man)5 (PP-Dol)1. G10526 + GDP-D-mannose <=> G00006 + GDP (R06128, EC 2.4.1.131). Catalysed by alpha-1,2-mannosyltransferase: Alg11.
8) (GlcNAc)2 (Man)5 (PP-Dol)1 => (GlcNAc)2 (Man)6 (PP-Dol)1. Dolichyl phosphate D-mannose + G00006 <=> Dolichyl phosphate + G10595 (R06258, EC 2.4.1.258). Catalysed by alpha-1,3-mannosyltransferase: Alg3 (120949007).
9) (GlcNAc)2 (Man)6 (PP-Dol)1 => (GlcNAc)2 (Man)7 (PP-Dol)1. Dolichyl phosphate D-mannose + G10595 <=> Dolichyl phosphate + G10596 (R06259, EC 2.4.1.259). Catalysed by alpha-1,2-mannosyltransferase: Alg9 (120950057).
10) (GlcNAc)2 (Man)7 (PP-Dol)1 => (GlcNAc)2 (Man)8 (PP-Dol)1. Dolichyl phosphate D-mannose + G10596 <=> Dolichyl phosphate + G10597 (R06260, EC 2.4.1.260). Catalysed by alpha-1,6-mannosyltransferase: Alg12 (120949342).
11) (GlcNAc)2 (Man)8 (PP-Dol)1 => (GlcNAc)2 (Man)9 (PP-Dol)1. Dolichyl phosphate D-mannose + G10597 <=> Dolichyl phosphate + G00007 (R06261, EC 2.4.1.261). Catalysed by alpha-1,2-mannosyltransferase: Alg9.
12) From the substrate of step 1: Dolichyl phosphate => Dolichyl beta-D-glucosyl phosphate. UDP-glucose + Dolichyl phosphate <=> UDP + Dolichyl beta-D-glucosyl phosphate (R01005, EC 2.4.1.117). Catalysed by dolichyl-phosphate beta-glucosyltransferase: wol (120958408).
13) Dolichyl beta-D-glucosyl phosphate + (GlcNAc)2 (Man)9 (PP-Dol)1 => (Glc)1 (GlcNAc)2 (Man)9 (PP-Dol)1. Dolichyl D-glucosyl phosphate + G00007 <=> Dolichyl phosphate + G10598 (R06262, EC 2.4.1.267). Catalysed by alpha-1,3-glucosyltransferase: gny (120956917).
14) (Glc)1 (GlcNAc)2 (Man)9 (PP-Dol)1 => (Glc)2 (GlcNAc)2 (Man)9 (PP-Dol)1. Dolichyl D-glucosyl phosphate + G10598 <=> Dolichyl phosphate + G10599 (R06263, EC 2.4.1.265). Catalysed by alpha-1,3-glucosyltransferase: xit (120948614).
15) (Glc)2 (GlcNAc)2 (Man)9 (PP-Dol)1 => (Glc)3 (GlcNAc)2 (Man)9 (PP-Dol)1. Dolichyl D-glucosyl phosphate + G10599 <=> Dolichyl phosphate + G00008 (R06264, EC 2.4.1.256). Catalysed by alpha-1,2-glucosyltransferase: Alg10 (120948993).

N-glycan biosynthesis, complex type (module M00075, partly present):
1) (GlcNAc)3 (Man)5 (Asn)1 => (GlcNAc)3 (Man)3 (Asn)1. G00013 + 2 H2O <=> G00014 + 2 alpha-D-Mannose (R05984, EC 3.2.1.114). Catalysed by alpha-mannosidase II: alpha-Man-IIa (120949537).
2) (GlcNAc)3 (Man)3 (Asn)1 => (GlcNAc)4 (Man)3 (Asn)1. UDP-N-acetyl-D-glucosamine + G00014 <=> UDP + G00015 (R05985, EC 2.4.1.143). Catalysed by alpha-1,6-mannosyl-glycoprotein beta-1,2-N-acetylglucosaminyltransferase: Mgat2 (120951822).
3) (GlcNAc)4 (Man)3 (Asn)1 => (GlcNAc)5 (Man)3 (Asn)1. UDP-N-acetyl-D-glucosamine + G00015 <=> UDP + G00019 (R05986, EC 2.4.1.144). Catalysed by beta-1,4-mannosyl-glycoprotein beta-1,4-N-acetylglucosaminyltransferase: 120958826.
4) From the product of step 2: (GlcNAc)4 (Man)3 (Asn)1 => (GlcNAc)5 (Man)3 (Asn)1. UDP-N-acetyl-D-glucosamine + G00015 <=> UDP + G00020 (R05987, EC 2.4.1.145). Catalysed by alpha-1,3-mannosylglycoprotein beta-1,4-N-acetylglucosaminyltransferase A/B: Mgat4a (120949981).
5) (GlcNAc)5 (Man)3 (Asn)1 => (GlcNAc)6 (Man)3 (Asn)1. Reaction R05991. No gene is listed for this step.
6) (GlcNAc)6 (Man)3 (Asn)1 => (GlcNAc)7 (Man)3 (Asn)1. Reaction R05992. No gene is listed for this step.
7) From the product of step 2: (GlcNAc)4 (Man)3 (Asn)1 => Core fucose. GDP-L-fucose + G00015 <=> GDP + Core fucose (R05988, EC 2.4.1.68). Catalysed by glycoprotein 6-alpha-L-fucosyltransferase: FucT6 (120951465).
8) Core fucose => (Gal)2 (GlcNAc)4 (LFuc)1 (Man)3 (Asn)1. Reaction R05989. No gene is listed for this step.
9) (Gal)2 (GlcNAc)4 (LFuc)1 (Man)3 (Asn)1 => DS 3. Reaction R05990. No gene is listed for this step.

N-glycan precursor trimming (module M00073, partly present):
1) (Glc)3 (GlcNAc)2 (Man)9 (Asn)1 => (Glc)2 (GlcNAc)2 (Man)9 (Asn)1. Reaction R05979. No gene is listed for this step.
2) (Glc)2 (GlcNAc)2 (Man)9 (Asn)1 => (Glc)1 (GlcNAc)2 (Man)9 (Asn)1. H2O + G00171 <=> D-Glucose + G00010 (R05980, EC 3.2.1.207). Catalysed by mannosyl-oligosaccharide alpha-1,3-glucosidase: GCS2alpha (120949822).
3) (Glc)1 (GlcNAc)2 (Man)9 (Asn)1 => (GlcNAc)2 (Man)9 (Asn)1. H2O + G00010 <=> D-Glucose + G00011 (R05981, EC 3.2.1.207). Catalysed by mannosyl-oligosaccharide alpha-1,3-glucosidase: GCS2alpha.
4) (GlcNAc)2 (Man)9 (Asn)1 => (GlcNAc)2 (Man)8 (Asn)1. H2O + G00011 <=> D-Mannose + G10694 (R06722, EC 3.2.1.209). Catalysed by endoplasmic reticulum Man9GlcNAc2 1,2-alpha-mannosidase: alpha-Man-Ib (120961362).
5) (GlcNAc)2 (Man)8 (Asn)1 => (GlcNAc)2 (Man)5 (Asn)1. G10694 + 3 H2O <=> G00012 + 3 D-Mannose (R12479, EC 3.2.1.113). Catalysed by mannosyl-oligosaccharide alpha-1,2-mannosidase: alpha-Man-Ia (120949019).

Further reactions:
  (Glc)3 (GlcNAc)2 (Man)9 (PP-Dol)1 + Protein asparagine => Dolichyl diphosphate + (Glc)3 (GlcNAc)2 (Man)9 (Asn)1. Protein asparagine + G00008 <=> Dolichyl diphosphate + G00009 (R05976, EC 2.4.99.18). Catalysed by dolichyl-diphosphooligosaccharide---protein glycosyltransferase: Stt3A (120951233), Stt3B (120961683); dolichyl-diphosphooligosaccharide---protein glycosyltransferase subunit 1 (ribophorin I): 120959068; dolichyl-diphosphooligosaccharide---protein glycosyltransferase subunit 2 (ribophorin II): OstDelta (120952563); dolichyl-diphosphooligosaccharide---protein glycosyltransferase subunit DAD1/OST2: Dad1 (120957899); dolichyl-diphosphooligosaccharide---protein glycosyltransferase subunit DDOST/WBP1: Ost48 (120950539); dolichyl-diphosphooligosaccharide---protein glycosyltransferase subunit MAGT1/TUSC3: Ostgamma (120957036); oligosaccharyltransferase complex subunit OSTC: 120958642; transmembrane protein 258: kud (120961101).
  Dolichol => Dolichyl phosphate. CTP + Dolichol <=> CDP + Dolichyl phosphate (R01018, EC 2.7.1.108). Catalysed by dolichol kinase: Dolk (120952776).
  GDP-mannose + Dolichyl phosphate => Dolichyl phosphate D-mannose. GDP-mannose + Dolichyl phosphate <=> GDP + Dolichyl phosphate D-mannose (R01009, EC 2.4.1.83). Catalysed by dolichol-phosphate mannosyltransferase: Dpm1 (120957001); dolichol-phosphate mannosyltransferase subunit 3: Dpm3 (120952510).
  (GlcNAc)2 (Man)5 (Asn)1 => (GlcNAc)3 (Man)5 (Asn)1. UDP-N-acetyl-D-glucosamine + G00012 <=> UDP + G00013 (R05983, EC 2.4.1.101). Catalysed by alpha-1,3-mannosyl-glycoprotein beta-1,2-N-acetylglucosaminyltransferase: 120950105.
  Dolichyl diphosphate => Dolichyl phosphate. Dolichyl diphosphate + H2O <=> Dolichyl phosphate + Orthophosphate (R01004, EC 3.6.1.43). Catalysed by dolichyldiphosphatase: 120953732.
  Polyprenol => Dolichol. Dolichol + NADP+ <=> Polyprenol + NADPH + H+ (R12299, EC 1.3.1.94). Catalysed by 3-oxo-5-alpha-steroid 4-dehydrogenase 3 / polyprenol reductase: 120953893.
  ditrans,polycis-Polyprenal => Dolichal. Dolichal + NADP+ <=> ditrans,polycis-Polyprenal + NADPH + H+ (R13444, EC 1.3.1.94). Catalysed by 3-oxo-5-alpha-steroid 4-dehydrogenase 3 / polyprenol reductase: 120953893.

Interactions and regulation (reference wiring, genes placed by orthology):
  alpha-Man-Ib is linked to alpha-Man-Ia (relation type not given).
  alpha-Man-Ia is linked to 120950105 [MGAT1] (relation type not given).

Compounds on the reference map, across all species:
GDP-mannose; Dolichyl phosphate; Dolichol; Dolichyl diphosphate; Dolichyl beta-D-glucosyl phosphate; Protein asparagine; Dolichyl phosphate D-mannose; Polyprenol; N-Acetyl-D-glucosaminyldiphosphodolichol; N,N'-Chitobiosyldiphosphodolichol; (GlcNAc)2 (Man)1 (PP-Dol)1; (GlcNAc)2 (Man)2 (PP-Dol)1; (GlcNAc)2 (Man)3 (PP-Dol)1; (GlcNAc)2 (Man)5 (PP-Dol)1; (GlcNAc)2 (Man)9 (PP-Dol)1; (Glc)3 (GlcNAc)2 (Man)9 (PP-Dol)1; (Glc)3 (GlcNAc)2 (Man)9 (Asn)1; (Glc)1 (GlcNAc)2 (Man)9 (Asn)1; (GlcNAc)2 (Man)9 (Asn)1; (GlcNAc)2 (Man)5 (Asn)1; (GlcNAc)3 (Man)5 (Asn)1; (GlcNAc)3 (Man)3 (Asn)1; (GlcNAc)4 (Man)3 (Asn)1; Core fucose; (Gal)2 (GlcNAc)4 (LFuc)1 (Man)3 (Asn)1; DS 3; (GlcNAc)5 (Man)3 (Asn)1; (GlcNAc)5 (Man)3 (Asn)1; (GlcNAc)6 (Man)3 (Asn)1; (GlcNAc)7 (Man)3 (Asn)1; (Glc)2 (GlcNAc)2 (Man)9 (Asn)1; (GlcNAc)2 (Man)4 (PP-Dol)1; (GlcNAc)2 (Man)6 (PP-Dol)1; (GlcNAc)2 (Man)7 (PP-Dol)1; (GlcNAc)2 (Man)8 (PP-Dol)1; (Glc)1 (GlcNAc)2 (Man)9 (PP-Dol)1; (Glc)2 (GlcNAc)2 (Man)9 (PP-Dol)1; (GlcNAc)2 (Man)8 (Asn)1

Modules complete in this genome:
  N-glycan precursor biosynthesis (M00055)
  N-glycosylation by oligosaccharyltransferase (M00072)

Related pathways:
  Fructose and mannose metabolism; Other glycan degradation; Various types of N-glycan biosynthesis; Mannose type O-glycan biosynthesis; Amino sugar and nucleotide sugar metabolism; Glycosaminoglycan biosynthesis - keratan sulfate; Glycosylphosphatidylinositol (GPI)-anchor biosynthesis; Terpenoid backbone biosynthesis
